Chromatin organisation > post-translational histone modification > histone lysine methylation > AOD group histone demethylase activities > lysine-specific demethylase (LDL3)
Cucumis sativus L., MapMan bin assignment (PLAZA 5.0)

Identifier: 12.3.3.7.2
Parent bin: Chromatin organisation > post-translational histone modification > histone lysine methylation > AOD group histone demethylase activities

Genes assigned to this bin (1):
- CsaV3_2G029330
